A KEGG organism pathway
Organism: Haloquadratum walsbyi C23 (Prokaryotes > Archaea > Methanobacteriota > Haloquadratum)
The steps and any description are KEGG's general ones. This genome's genes are matched to them by orthology.

Reaction sequence 1:
Step 1: Propanoyl-CoA => (S)-Methylmalonyl-CoA. ATP + Propanoyl-CoA + HCO3- <=> ADP + Orthophosphate + (S)-Methylmalonyl-CoA (R01859, EC 6.4.1.3). Catalysed by acetyl-CoA/propionyl-CoA/long-chain acyl-CoA carboxylase, biotin carboxylase, biotin carboxyl carrier protein: pccA (Hqrw_3306); acetyl-CoA/propionyl-CoA carboxylase carboxyl transferase subunit: pccB (Hqrw_3534); acetyl-CoA/propionyl-CoA carboxylase, PccX subunit: pccX (Hqrw_3533).
Step 2: (S)-Methylmalonyl-CoA <=> (R)-Methylmalonyl-CoA. (R)-Methylmalonyl-CoA <=> (S)-Methylmalonyl-CoA (R02765, EC 5.1.99.1). Catalysed by methylmalonyl-CoA/ethylmalonyl-CoA epimerase: mce (Hqrw_2663).
Step 3: (R)-Methylmalonyl-CoA <=> Succinyl-CoA (R00833, EC 5.4.99.2). Catalysed by methylmalonyl-CoA mutase, N-terminal domain: mmcA (Hqrw_2661); methylmalonyl-CoA mutase, C-terminal domain: mmcB (Hqrw_2545).

Further reactions:
L-Leucine <=> 4-Methyl-2-oxopentanoate. L-Leucine + 2-Oxoglutarate <=> 4-Methyl-2-oxopentanoate + L-Glutamate (R01090, EC 2.6.1.42). Catalysed by branched-chain amino acid aminotransferase: pabC (Hqrw_1276), ilvE (Hqrw_3795).
Acetyl-CoA <=> Acetoacetyl-CoA. 2 Acetyl-CoA <=> CoA + Acetoacetyl-CoA (R00238, EC 2.3.1.9). Catalysed by acetyl-CoA C-acetyltransferase: acaB1 (Hqrw_1699), acaB2 (Hqrw_2551).
Acetyl-CoA + Acetoacetyl-CoA => (S)-3-Hydroxy-3-methylglutaryl-CoA. (S)-3-Hydroxy-3-methylglutaryl-CoA + CoA <=> Acetyl-CoA + H2O + Acetoacetyl-CoA (R01978, EC 2.3.3.10). Catalysed by hydroxymethylglutaryl-CoA synthase: hmgB (Hqrw_3263).
(S)-Methylmalonate semialdehyde => Methylmalonate. (S)-Methylmalonate semialdehyde + NAD+ + H2O <=> Methylmalonate + NADH + H+ (R03869, EC 1.2.1.3). Catalysed by aldehyde dehydrogenase (NAD+): aldH2 (Hqrw_2140).
L-Valine <=> 3-Methyl-2-oxobutanoic acid. L-Valine + 2-Oxoglutarate <=> 3-Methyl-2-oxobutanoic acid + L-Glutamate (R01214, EC 2.6.1.42). Catalysed by branched-chain amino acid aminotransferase: pabC, ilvE.
L-Isoleucine <=> (S)-3-Methyl-2-oxopentanoic acid. L-Isoleucine + 2-Oxoglutarate <=> (S)-3-Methyl-2-oxopentanoic acid + L-Glutamate (R02199, EC 2.6.1.42). Catalysed by branched-chain amino acid aminotransferase: pabC, ilvE.

This pathway is Valine, leucine and isoleucine degradation - Haloquadratum walsbyi C23.
KEGG pathway hwc00280
Class: Metabolism > Amino acid metabolism

Modules complete in this genome:
Propanoyl-CoA metabolism, propanoyl-CoA => succinyl-CoA (M00741)
